# Chromatin organisation > nucleosome remodeling > other chromatin remodeling activities > Rad5/16-like group > chromatin remodeling factor (Rad5)

Organism: Lactuca sativa
Source: MapMan bin assignment (PLAZA 5.0)

Genes assigned to this bin (5):
Lsat_1_v5_gn_7_61860 Lsat_1_v5_gn_3_122280 Lsat_1_v5_gn_4_27120 Lsat_1_v5_gn_6_42721 Lsat_1_v5_gn_8_33380

Identifier: 12.4.8.3.1
Parent bin: Chromatin organisation > nucleosome remodeling > other chromatin remodeling activities > Rad5/16-like group
